Organism: Roseicitreum antarcticum. Proteins placed by automatic annotation (unreviewed entries).

Sub-pathway: FMN from riboflavin (ATP route)
Step 1 of 1: riboflavin kinase (EC 2.7.1.26); FAD synthase (EC 2.7.7.2). Genes: SAMN04488238_101445 (A0A1H2RXS2)
  riboflavin + ATP = FMN + ADP + H(+) [RHEA:14357]
  FMN + ATP + H(+) = FAD + diphosphate [RHEA:17237]

Pathway: FMN biosynthesis (cofactor biosynthesis) in Roseicitreum antarcticum.
